Colanic Acid Building Blocks Biosynthesis (SMP0645156, PW685501)

Organism: Bradyrhizobium japonicum USDA 6
Category: Metabolite Pathway / Metabolic
Propagated by homology from SMP0000967

Summary:
The colonic acid building blocks biosynthesis starts with a Beta-D-Glucose undergoing a transport reaction mediated by a glucose PTS permease. The permease phosphorylates the Beta-D-Glucose, producing a Beta-D-Glucose 6-phosphate. This compound can either change to an Alpha-D-Glucose 6-phosphate spontaneously or into a fructose 6-phosphate through a glucose-6-phosphate isomerase. The latter compound can also be present in E.coli through the interaction of D-fructose and a mannose PTS permease which phosphorylate the D-fructose. Fructose 6-phosphate interacts in a reversible reaction with mannose-6-phosphate isomerase in order to produce a Alpha-D-mannose 6-phosphate. This compound can also be present in E.coli through the interaction of Alpha-D-mannose and a mannose PTS permease which phosphorylates the alpha-D-mannose. Alpha-D-mannose 6-phosphate interacts in a reversible reaction with a phosphomannomutase to produce a alpha-D-mannose 1-phosphate. This compound in turn with a hydrogen ion and gtp undergoes a reaction with a mannose-1-phosphate guanylyltransferase, releasing a pyrophosphate and producing a guanosine diphosphate mannose. Guanosine diphosphate mannose interacts with gdp-mannose 4,6-dehydratase releasing a water, and gdp-4-dehydro-6-deoxy-D-mannose. This compound in turn with hydrogen ion and NADPH interact with GDP-L-fucose synthase releasing NADP and producing a GDP-L-fucose. The Alpha-D-Glucose 6-phosphate interacts in a reversible reaction with phosphoglucomutase-1 to produce a alpha-D-glucose 1-phosphate. This in turn with UTP and hydrogen ion interact with UTP--glucose-1-phosphate uridyleltransferase releasing a pyrophosphate and UDP-glucose. UDP-glucose can either interact with galactose-1-phosphate uridylyltransferase to produce a UDP-galactose or in turn with NAD and water interact with UDP-glucose 6-dehydrogenase releasing a NADH and a hydrogen ion and producing a UDP-glucuronate. GDP-L-fucose, UDP-glucose, UDP-galactose and UDP-glucuronate are sugars that need to be activated in the form of nucleotide sugar prior to their assembly into colanic acid, also known as M antigen. Colanic acid is an extracellular polysaccharide which has been linked to a cluster of 19 genes(wca).

Proteins:
Carboxylic ester hydrolase; Malate dehydrogenase

Genes in the diagram:
truA, nopY

Compounds and other labels in the diagram:
D-Fructose; Fructose 6-phosphate; GDP-4-Dehydro-6-deoxy-D-mannose; GDP-L-fucose; Glucose 6-phosphate; Guanosine diphosphate mannose; Guanosine triphosphate; Hydrogen Ion; NAD; NADH; NADP; NADPH; Pseudouridine; Pyrophosphate; Uridine diphosphategalactose; Uridine diphosphate glucose; Uridine diphosphate glucuronic acid; Uridine triphosphate; Water; α-D-glucose-1-phosphate; α-D-mannose; α-D-mannose 1-phosphate; α-D-Mannose 6-phosphate; β-D-Glucose; β-D-Glucose 6-phosphate

Reactions among these elements:
1. β-D-Glucose 6-phosphate => Glucose 6-phosphate